Malonyl-CoA biosynthesis in Eubacterium ramulus

Class: Lipid metabolism. Proteins placed by automatic annotation (unreviewed entries).

Sub-pathway: malonyl-CoA from acetyl-CoA
Step 1 of 1: biotin carboxylase (EC 6.3.4.14). Genes: LG34_16260 (A0A2V1JLD2), LG34_07185 (A0A2V1JU43)
  N(6)-biotinyl-L-lysyl-[protein] + hydrogencarbonate + ATP = N(6)-carboxybiotinyl-L-lysyl-[protein] + ADP + phosphate + H(+) [RHEA:13501]
Step 1 of 1: acetyl-CoA carboxytransferase (EC 2.1.3.15). Genes: accD (LG34_16255, A0A2V1JQB4)
  N(6)-carboxybiotinyl-L-lysyl-[protein] + acetyl-CoA = N(6)-biotinyl-L-lysyl-[protein] + malonyl-CoA [RHEA:54728]
